One subsystem of 521392.9 (emmamglass/ProbioticsAndWomensHealth), a genome-scale metabolic model of Helcobacillus massiliensis: 5 reactions and 12 genes.
The model file names no subsystems; reactions are grouped by the subsystem or pathway that their identifiers have in BiGG, VMH, KEGG or MetaCyc, so a group may be only a fragment of its pathway.
Identifiers like fpla:A4U99_06700 are KEGG genes, often of other species, which seem to stand in for this genome's matching genes.

- N2 + 8 Reducedferredoxin + 16 H2O + 16 ATP <-> 8 Oxidizedferredoxin + H2 + 16 ADP + 16 Phosphate + 2 NH3 + 6 H+ in the cytosol. reduced ferredoxin:dinitrogen oxidoreductase (ATP-hydrolysing) (EC 1.18.6.1), encoded by fpla:A4U99_06700 or mja:MJ_0879 or mana:MAMMFC1_00269.
- Carbamate + ATP <-> ADP + Carbamoylphosphate in the cytosol. ATP:carbamate phosphotransferase (EC 2.7.2.2), encoded by brr:C1N80_11545 or haxi:HAALTHF_04080n or brr:C1N80_11550 or sje:AAV35_001555 or fsy:FsymDg_3316 or pmx:PERMA_0883.
- Nitrite + Cytochrome c2+ + H+ <-> Cytochrome c3+ + NO + H2O in the cytosol. Nitrite Reductase (No-Forming) (EC 1.7.2.1), encoded by dva:DAD186_04150.
- Oxidized azurin + H2O + NO <-> Reduced azurin + H+ + Nitrite in the cytosol. Nitric-Oxide:Oxidized Azurin Oxidoreductase (EC 1.7.2.1), encoded by dva:DAD186_04150.
- 3 NADH + 4 H+ + Nitrite -> NH4OH + H2O + 3 NAD in the cytosol. ammonium-hydroxide:NADP+ oxidoreductase (EC 1.7.1.4), encoded by dva:DAD186_09590 or dva:DAD186_09580.

Subsystem: Nitrogen metabolism